A KEGG organism pathway
Organism: Nasonia vitripennis (jewel wasp) (Eukaryotes > Animals > Insects > Hymenoptera)
Genes are placed on KEGG's reference pathway by orthology. The organism may not use every step.

[Reactions]
1-Methylxanthine => 1-Methyluric acid. 1-Methylxanthine + H2O + Oxygen <=> 1-Methyluric acid + Hydrogen peroxide (R07942, EC 1.17.3.2). Catalysed by xanthine dehydrogenase/oxidase: 100120307, 100122636, 100123235, 100123244, 116738587.
1,3,7-Trimethyluric acid => 3,6,8-Trimethylallantoin. 1,3,7-Trimethyluric acid + Oxygen + 2 H2O <=> 3,6,8-Trimethylallantoin + CO2 + Hydrogen peroxide (R07981, EC 1.7.3.3). Catalysed by urate oxidase: 100123613.
1,7-Dimethylxanthine => 1,7-Dimethyluric acid. 1,7-Dimethylxanthine + Oxygen + H2O <=> 1,7-Dimethyluric acid + Hydrogen peroxide (R07977, EC 1.17.3.2). Catalysed by xanthine dehydrogenase/oxidase: 100120307, 100122636, 100123235, 100123244, 116738587.
Theobromine => 3,7-Dimethyluric acid. Theobromine + H2O + Oxygen <=> 3,7-Dimethyluric acid + Hydrogen peroxide (R07978, EC 1.17.3.2). Catalysed by xanthine dehydrogenase/oxidase: 100120307, 100122636, 100123235, 100123244, 116738587.
7-Methylxanthine => 7-Methyluric acid. 7-Methylxanthine + Oxygen + H2O <=> 7-Methyluric acid + Hydrogen peroxide (R07979, EC 1.17.3.2). Catalysed by xanthine dehydrogenase/oxidase: 100120307, 100122636, 100123235, 100123244, 116738587.

The pathway described above: Caffeine metabolism - Nasonia vitripennis (jewel wasp)
KEGG pathway nvi00232
Class: Metabolism > Biosynthesis of other secondary metabolites
